L-valine degradation in Photobacterium proteolyticum

Class: Amino-acid degradation. Proteins placed by automatic annotation (unreviewed entries).

Member: 3-hydroxyisobutyrate dehydrogenase (EC 1.1.1.31). Genes: BIT28_03840 (A0A1Q9GAC9)
  3-hydroxy-2-methylpropanoate + NAD(+) = 2-methyl-3-oxopropanoate + NADH + H(+) [RHEA:17681]
